Cell cycle organisation > mitosis and meiosis > meiotic recombination > meiotic crossover > FANCM-MHF DNA remodeling complex > component MHF1
Vaccinium macrocarpon, MapMan bin assignment (PLAZA 5.0)

Identifier: 13.3.5.5.4.2
Parent bin: Cell cycle organisation > mitosis and meiosis > meiotic recombination > meiotic crossover > FANCM-MHF DNA remodeling complex

Genes assigned to this bin (1):
- vmacro19180
